Pentose and glucuronate interconversion in Enterococcus cecorum DSM 20682 = ATCC 43198

Class: Carbohydrate metabolism. Proteins placed by automatic annotation (unreviewed entries).

Member: mannonate dehydratase (EC 4.2.1.8). Genes: uxuA (OMO_01607, S1RQB5)
  D-mannonate = 2-dehydro-3-deoxy-D-gluconate + H2O [RHEA:20097]
Member: glucuronate isomerase (EC 5.3.1.12). Genes: uxaC (OMO_01608, S1QY98)
  aldehydo-D-galacturonate = keto-D-tagaturonate [RHEA:27702]
  D-glucuronate = D-fructuronate [RHEA:13049]
